Nucleotide metabolism > purines > catabolism > NSH1-NSH2 nucleoside hydrolase heterodimer > component NSH1
Oryza sativa ssp. japonica, MapMan bin assignment (PLAZA 5.0)

Identifier: 6.1.5.3.1
Parent bin: Nucleotide metabolism > purines > catabolism > NSH1-NSH2 nucleoside hydrolase heterodimer

Genes assigned to this bin (2):
- LOC4346302 (probable uridine nucleosidase 1)
- LOC4347891 (probable uridine nucleosidase 2)
